3,4-dihydroxybenzoate biosynthesis in Elsinoe ampelina

Class: Aromatic compound metabolism. Proteins placed by automatic annotation (unreviewed entries).

Sub-pathway: 3,4-dihydroxybenzoate from 3-dehydroquinate
Step 1 of 2: 3-dehydroquinate dehydratase (EC 4.2.1.10). Genes: qutE (BDZ85DRAFT_111953, A0A6A6GDC4)
  3-dehydroquinate = 3-dehydroshikimate + H2O [RHEA:21096]
